Polyketide sugar unit biosynthesis - Legionella pneumophila Corby
KEGG pathway lpc00523
Organism: Legionella pneumophila Corby (Prokaryotes > Bacteria > other Gammaproteobacteria > Legionella)
Derived from the reference map by orthology, which does not show that the pathway is active here.
Class: Metabolism > Metabolism of terpenoids and polyketides

[dTDP-L-Rha biosynthesis, Glc-1P => dTDP-L-Rha (module M00793, complete in this genome)]
1) D-Glucose 1-phosphate => dTDP-glucose. dTTP + D-Glucose 1-phosphate <=> Diphosphate + dTDP-glucose (R02328, EC 2.7.7.24). Catalysed by glucose-1-phosphate thymidylyltransferase: rmlA (LPC_2532).
2) dTDP-glucose => dTDP-4-oxo-6-deoxy-D-glucose. dTDP-glucose <=> dTDP-4-oxo-6-deoxy-D-glucose + H2O (R06513, EC 4.2.1.46). Catalysed by dTDP-glucose 4,6-dehydratase: rmlB (LPC_2534).
3) dTDP-4-oxo-6-deoxy-D-glucose <=> dTDP-4-dehydro-beta-L-rhamnose (R06514, EC 5.1.3.13). Catalysed by dTDP-4-dehydrorhamnose 3,5-epimerase: rmlC (LPC_2536).
4) dTDP-4-dehydro-beta-L-rhamnose => dTDP-L-rhamnose. dTDP-L-rhamnose + NADP+ <=> dTDP-4-dehydro-beta-L-rhamnose + NADPH + H+ (R02777, EC 1.1.1.133). Catalysed by dTDP-4-dehydrorhamnose reductase: rmlD (LPC_2535).

[Compounds on the reference map, across all species]
D-Glucose 1-phosphate; dTDP-4-dehydro-beta-L-rhamnose; dTDP-glucose; dTDP-6-deoxy-beta-L-talose; dTDP-L-rhamnose; dTDP-4-amino-4,6-dideoxy-D-glucose; dTDP-D-glucuronate; dTDP-3,4-dioxo-2,6-dideoxy-D-glucose; dTDP-D-fucose; dTDP-4-dimethylamino-4,6-dideoxy-5-C-methyl-D-allose; dTDP-4-oxo-5-C-methyl-L-rhamnose; dTDP-4-amino-4,6-dideoxy-5-C-methyl-D-allose; dTDP-4-oxo-6-deoxy-D-glucose; dTDP-3-oxo-6-deoxy-D-glucose; dTDP-3-oxo-4,6-dideoxy-D-glucose; dTDP-3-amino-3,4,6-trideoxy-D-glucose; dTDP-D-desosamine; dTDP-6-deoxy-D-allose; dTDP-3-methyl-4-oxo-2,6-dideoxy-L-allose; dTDP-L-mycarose; Maltol; dTDP-L-megosamine; dTDP-L-olivose; dTDP-L-oleandrose; dTDP-4-oxo-2,6-dideoxy-D-glucose; dTDP-3-amino-3,6-dideoxy-D-glucose; dTDP-4-oxo-6-deoxy-D-allose; dTDP-4-oxo-2,6-dideoxy-L-mannose; dTDP-4-oxo-2,6-dideoxy-D-allose; dTDP-D-mycaminose; dTDP-3-amino-2,3,6-trideoxy-4-keto-D-glucose; dTDP-5-dimethyl-L-lyxose; dTDP-3-oxo-2,6-dideoxy-D-glucose; dTDP-2,6-dideoxy-D-kanosamine; dTDP-D-angolosamine; dTDP-4-oxo-2,3,6-trideoxy-D-glucose; dTDP-4-amino-2,3,4,6-tetradeoxy-D-glucose; dTDP-D-forosamine; dTDP-3-methyl-4-oxo-2,6-dideoxy-D-glucose; dTDP-3-amino-3,6-dideoxy-alpha-D-galactopyranose; dTDP-3-dimethylamino-3,6-dideoxy-alpha-D-galactopyranose; dTDP-3-dehydro-6-deoxy-alpha-D-galactopyranose; dTDP-3-acetamido-3,6-dideoxy-alpha-D-galactopyranose; dTDP-alpha-D-fucofuranose; dTDP-3-O-methyl-4-oxo-2,6-dideoxy-L-mannose; dTDP-3-N,N-dimethylamino-2,3,6-trideoxy-4-keto-D-glucose; dTDP-3-N,N-dimethylamino-4-oxo-2,3,6-trideoxy-L-allose; dTDP-4-hydroxyamino-4,6-dideoxy-alpha-D-glucose; dTDP-4-deoxy-4-thio-alpha-D-digitoxose; dTDP-3-O-methyl-beta-L-rhamnose; dTDP-4-oxo-alpha-D-xylose; dTDP-4-oxo-2-deoxy-alpha-D-pentos-2-ene; dTDP-4-oxo-2-deoxy-beta-L-xylose; dTDP-4-amino-2,4-dideoxy-beta-L-xylose; dTDP-4-methylamino-2,4-dideoxy-beta-L-xylose; dTDP-4-ethylamino-3-O-methyl-2,4-dideoxy-L-threo-pentopyranose; dTDP-3-methyl-4-oxo-alpha-D-ribopyranose; dTDP-madurosamine

[Modules complete in this genome]
  dTDP-L-Rha biosynthesis, Glc-1P => dTDP-L-Rha (M00793)

[Related pathways]
  Novobiocin biosynthesis; Amino sugar and nucleotide sugar metabolism; Streptomycin biosynthesis
